Subunit: AIP
Organism: Homo sapiens

Predicted complexes listed under this subunit:
- AIP, ACAT2 [hu.MAP2]
- AIP, SYCN, ULK3 [hu.MAP3]
- AIP, PRAMEF10, SYCN, PRAMEF17 [hu.MAP3]